Organism: Trametes cinnabarina. Proteins placed by automatic annotation (unreviewed entries).

Sub-pathway: chorismate from D-erythrose 4-phosphate and phosphoenolpyruvate
Step 1 of 7: 3-deoxy-7-phosphoheptulonate synthase (EC 2.5.1.54). Genes: BN946_scf185015.g167 (A0A060SN55)
  D-erythrose 4-phosphate + phosphoenolpyruvate + H2O = 7-phospho-2-dehydro-3-deoxy-D-arabino-heptonate + phosphate [RHEA:14717]
Step 6 of 7: 3-phosphoshikimate 1-carboxyvinyltransferase (EC 2.5.1.19); 3-dehydroquinate synthase (EC 4.2.3.4); 3-dehydroquinate dehydratase (EC 4.2.1.10); shikimate dehydrogenase (NADP(+)) (EC 1.1.1.25); shikimate kinase (EC 2.7.1.71). Genes: BN946_scf184777.g13 (A0A060S9A7)
  3-phosphoshikimate + phosphoenolpyruvate = 5-O-(1-carboxyvinyl)-3-phosphoshikimate + phosphate [RHEA:21256]
  7-phospho-2-dehydro-3-deoxy-D-arabino-heptonate = 3-dehydroquinate + phosphate [RHEA:21968]
  3-dehydroquinate = 3-dehydroshikimate + H2O [RHEA:21096]
  shikimate + NADP(+) = 3-dehydroshikimate + NADPH + H(+) [RHEA:17737]
  shikimate + ATP = 3-phosphoshikimate + ADP + H(+) [RHEA:13121]
Step 7 of 7: chorismate synthase (EC 4.2.3.5). Genes: BN946_scf184920.g50 (A0A060SC13)
  5-O-(1-carboxyvinyl)-3-phosphoshikimate = chorismate + phosphate [RHEA:21020]

Pathway: chorismate biosynthesis (metabolic intermediate biosynthesis) in Trametes cinnabarina.
